Protein lipoylation via endogenous pathway in Sphingobacterium corticibacterium

Class: Protein modification. Proteins placed by automatic annotation (unreviewed entries).

Sub-pathway: protein N(6)-(lipoyl)lysine from octanoyl-[acyl-carrier-protein]
Step 1 of 2: lipoyl(octanoyl) transferase (EC 2.3.1.181). Genes: lipB (EWE74_15665, A0A4Q6XFV3)
  octanoyl-[ACP] + L-lysyl-[protein] = N(6)-octanoyl-L-lysyl-[protein] + holo-[ACP] + H(+) [RHEA:17665]
Step 2 of 2: lipoyl synthase (EC 2.8.1.8). Genes: lipA (EWE74_19515, A0A4Q6XNT0)
  [[Fe-S] cluster scaffold protein carrying a second [4Fe-4S](2+) cluster] + N(6)-octanoyl-L-lysyl-[protein] + 2 oxidized [2Fe-2S]-[ferredoxin] + 2 S-adenosyl-L-methionine + 4 H(+) = [[Fe-S] cluster scaffold protein] + N(6)-[(R)-dihydrolipoyl]-L-lysyl-[protein] + 4 Fe(3+) + 2 hydrogen sulfide + 2 5'-deoxyadenosine + 2 L-methionine + 2 reduced [2Fe-2S]-[ferredoxin] [RHEA:16585]
